Pyridoxal 5'-phosphate salvage pathway

Organism: Vigna radiata
Source: Plant Reactome R-VRA-1119534; GO: pyridoxal 5'-phosphate salvage (GO:0009443)

Inferred computationally, by protein orthology, from the curated rice pathway; names of forms and residue numbers follow that pathway's proteins.

Part of: Cofactor biosyntheses

Steps, following the curated links (steps without a link are placed after those that make their inputs):

Step 1. ATP+pyridoxamine->ADP+pyridoxamine 5'-phosphate
Equation: ATP + PXA → PXAP + ADP
Compartment: cytosol
Catalyst: LOC106757066, pyridoxal kinase activity (EC 2.7.1.35)
Where:
  PXA = pyridoxamine
  PXAP = pyridoxamine 5'-phosphate
Next: step 2

Step 2. Pyridoxamine-phosphate oxidase
Equation: PXAP + H2O + O2 → H2O2 + NH3 + PXLP
Compartment: cytosol
Catalyst: pyridoxal 5'-phosphate synthase, pyridoxamine phosphate oxidase activity (EC 1.4.3.5)
Where:
  PXLP = pyridoxal 5'-phosphate(2-)
  pyridoxal 5'-phosphate synthase = any of LOC106752585, LOC106762423

Step 3. pyridoxal 5'-phosphate synthase
Equation: PDXP + O2 → H2O2 + PXLP
Compartment: cytosol
Catalyst: pyridoxal 5'-phosphate synthase, pyridoxamine phosphate oxidase activity (EC 1.4.3.5)
Where:
  PDXP = pyridoxine 5'-phosphate

Step 4. Pyridoxal kinase
Equation: ATP + PXL → ADP + PXLP
Compartment: cytosol
Catalyst: LOC106757066, pyridoxal kinase activity (EC 2.7.1.35)
Where:
  PXL = pyridoxal

Genes (3): LOC106752585, LOC106757066, LOC106762423